Organism: Sorghum bicolor. PlantSEED functional roles with their genes and reactions; genes were assigned by protein similarity to curated Arabidopsis enzymes.

Polygalacturonate 4-alpha-galacturonosyltransferase (EC 2.4.1.43)
  genes: Sobic.001G131900, Sobic.001G384200, Sobic.001G460000, Sobic.002G274700, Sobic.002G420100, Sobic.004G151400, Sobic.004G237800, Sobic.005G169500, Sobic.006G232000, Sobic.007G105700, Sobic.008G141800, Sobic.010G092400, Sobic.010G274800
  UDP => UDPgalacturonate
Polygalacturonase (EC 3.2.1.15)
  genes: Sobic.001G045400, Sobic.001G045800, Sobic.001G045900, Sobic.006G212400
  H2O <=> 1-4-alpha-D-galacturonosyl
Pectinesterase (EC 3.1.1.11)
  genes: Sobic.001G252300, Sobic.002G370300, Sobic.002G416000, Sobic.003G148300, Sobic.003G148400, Sobic.003G231500, Sobic.004G321600, Sobic.005G082100, Sobic.005G217101, Sobic.006G172000, Sobic.008G131300, Sobic.009G111000
  H2O + Methylesterified-homogalacturonan <=> H+ + Methanol + 1-4-alpha-D-galacturonosyl
Xylogalacturonan beta-1,3-xylosyltransferase (EC 2.4.2.41)
  genes: Sobic.004G213500
  UDP-xylose + 1-4-alpha-D-galacturonosyl <=> UDP + Xylogalacturonan

PlantSEED subsystem: Pectin metabolism.
Class: Cell wall
MetaCyc pathways covered: homogalacturonan biosynthesis; xylogalacturonan biosynthesis